Glutamine biosynthesis in Salinicola tamaricis F01

Genome GCF_003006155.1 (Gammaproteobacteria); 5 of 6 orthologous groups present.

- GlnA, Glutamine synthetase (COG0174; EC 6.3.1.2): CN538_RS07585 (WP_106419040.1, 459 aa), CN538_RS09535 (WP_106419269.1, 468 aa), CN538_RS18390 (WP_106420359.1, 456 aa), CN538_RS23635 (WP_242495371.1, 138 aa)
- GltB1, Glutamate synthase domain 1 (COG0067; EC 1.4.1.13): CN538_RS11310 (WP_106419487.1, 1483 aa)
- GltB2, Glutamate synthase domain 2 (COG0069; EC 1.4.1.13): CN538_RS11310 (WP_106419487.1, 1483 aa), CN538_RS18225 (WP_106420341.1, 551 aa), CN538_RS20865 (WP_207233657.1, 292 aa)
- GltB3, Glutamate synthase domain 3 (COG0070; EC 1.4.1.13): CN538_RS11310 (WP_106419487.1, 1483 aa)
- GltD, NADPH-dependent glutamate synthase small chain (COG0493; EC 1.4.1.13): CN538_RS03405 (WP_242495536.1, 670 aa), CN538_RS11315 (WP_106419488.1, 476 aa)
Not found in this genome: GdhA (COG0334)
